EMBL GEMs Alicyclobacillus kakegawensis NBRC 103104: Mannan Metabolism
Organism: Alicyclobacillus kakegawensis NBRC 103104
3 reactions and 1 gene.
The model file names no subsystems; reactions are grouped by the subsystem or pathway that their identifiers have in BiGG, VMH, KEGG or MetaCyc, so a group may be only a fragment of its pathway.

1. Mannase
   H2O + Mannotetraose → D-Mannose + Mannotriose (beta-1,4)  (cytosol)
   Genes: WP_067933930.1

2. Mannase
   H2O + Mannotriose (beta-1,4) → D-Mannose + Mannobiose (beta-1,4)  (cytosol)
   Genes: WP_067933930.1

3. Mannase
   H2O + Mannobiose (beta-1,4) → 2 D-Mannose  (cytosol)
   Genes: WP_067933930.1